Organism: Dyadobacter luteus. Proteins placed by automatic annotation (unreviewed entries).

Member: dTDP-4-dehydrorhamnose 3,5-epimerase (EC 5.1.3.13). Genes: rfbC (DSL64_12685, A0A3D8YBA4)
  dTDP-4-dehydro-6-deoxy-alpha-D-glucose = dTDP-4-dehydro-beta-L-rhamnose [RHEA:16969]
Member: dTDP-4-dehydrorhamnose reductase (EC 1.1.1.133). Genes: DSL64_19045 (A0A3D8Y7Y8), rfbD (DSL64_05500, A0A3D8YEQ1)
  dTDP-beta-L-rhamnose + NADP(+) = dTDP-4-dehydro-beta-L-rhamnose + NADPH + H(+) [RHEA:21796]

Pathway: dTDP-L-rhamnose biosynthesis (carbohydrate biosynthesis) in Dyadobacter luteus.
